PpGpp biosynthesis in Cedecea neteri

Class: Purine metabolism. Proteins placed by automatic annotation (unreviewed entries).

Sub-pathway: ppGpp from GDP
Step 1 of 1: guanosine-3',5'-bis(diphosphate) 3'-diphosphatase (EC 3.1.7.2). Genes: JT31_12270 (A0A089PZ87)
  guanosine 3',5'-bis(diphosphate) + H2O = GDP + diphosphate + H(+) [RHEA:14253]

Sub-pathway: ppGpp from GTP
Step 2 of 2: guanosine-5'-triphosphate,3'-diphosphate diphosphatase (EC 3.6.1.40). Genes: gppA (JT31_11720, A0A089RFG4)
  guanosine 3'-diphosphate 5'-triphosphate + H2O = guanosine 3',5'-bis(diphosphate) + phosphate + H(+) [RHEA:13073]
